Pentose phosphate pathway - Xanthomonas campestris pv. campestris ATCC 33913
KEGG pathway xcc00030
Organism: Xanthomonas campestris pv. campestris ATCC 33913 (Prokaryotes > Bacteria > other Gammaproteobacteria > Xanthomonas)
Projected from a reference pathway through KEGG orthologs, so not all of it need apply to this organism.
Class: Metabolism > Carbohydrate metabolism

The pentose phosphate pathway is a process of glucose turnover that produces NADPH as reducing equivalents and pentoses as essential parts of nucleotides. There are two different phases in the pathway. One is irreversible oxidative phase in which glucose-6P is converted to ribulose-5P by oxidative decarboxylation, and NADPH is generated. The other is reversible non-oxidative phase in which phosphorylated sugars are interconverted to generate xylulose-5P, ribulose-5P, and ribose-5P. Phosphoribosyl pyrophosphate (PRPP) formed from ribose-5P is an activated compound used in the biosynthesis of histidine and purine/pyrimidine nucleotides. This pathway map also shows the Entner-Doudoroff pathway where 6-P-gluconate is dehydrated and then cleaved into pyruvate and glyceraldehyde-3P.

Pentose phosphate pathway (Pentose phosphate cycle) (module M00004, complete in this genome):
(1) beta-D-Glucose 6-phosphate => D-Glucono-1,5-lactone 6-phosphate. beta-D-Glucose 6-phosphate + NADP+ <=> D-Glucono-1,5-lactone 6-phosphate + NADPH + H+ (R02736, EC 1.1.1.363, 1.1.1.49). Catalysed by glucose-6-phosphate 1-dehydrogenase: zwf (XCC2136), zwf (XCC3993). Alternatively: beta-D-Glucose 6-phosphate + NAD+ <=> D-Glucono-1,5-lactone 6-phosphate + NADH + H+ (R10907, EC 1.1.1.363). Catalysed by glucose-6-phosphate 1-dehydrogenase: zwf.
(2) D-Glucono-1,5-lactone 6-phosphate => 6-Phospho-D-gluconate. D-Glucono-1,5-lactone 6-phosphate + H2O <=> 6-Phospho-D-gluconate (R02035, EC 3.1.1.31). Catalysed by 6-phosphogluconolactonase: pgl (XCC2138).
(3) 6-Phospho-D-gluconate => D-Ribulose 5-phosphate. 6-Phospho-D-gluconate + NADP+ <=> D-Ribulose 5-phosphate + CO2 + NADPH + H+ (R01528, EC 1.1.1.44). Catalysed by 6-phosphogluconate dehydrogenase: gndA (XCC3439). Alternatively: 6-Phospho-D-gluconate + NAD+ <=> D-Ribulose 5-phosphate + CO2 + NADH + H+ (R10221, EC 1.1.1.343). Catalysed by 6-phosphogluconate dehydrogenase: gndA.
(4) D-Ribulose 5-phosphate <=> D-Xylulose 5-phosphate (R01529, EC 5.1.3.1). Catalysed by ribulose-phosphate 3-epimerase: rpe (XCC0455).
(5) From the product of step 3: D-Ribulose 5-phosphate <=> D-Ribose 5-phosphate. D-Ribose 5-phosphate <=> D-Ribulose 5-phosphate (R01056, EC 5.3.1.6). Catalysed by ribose 5-phosphate isomerase A: rpiA (XCC3265); ribose 5-phosphate isomerase B: XCC0153.
(6) D-Ribose 5-phosphate + D-Xylulose 5-phosphate <=> Sedoheptulose 7-phosphate + D-Glyceraldehyde 3-phosphate. Sedoheptulose 7-phosphate + D-Glyceraldehyde 3-phosphate <=> D-Ribose 5-phosphate + D-Xylulose 5-phosphate (R01641, EC 2.2.1.1). Catalysed by transketolase: tktA (XCC3220).
(7) Sedoheptulose 7-phosphate + D-Glyceraldehyde 3-phosphate <=> D-Erythrose 4-phosphate + D-Fructose 6-phosphate (R08575, EC 2.2.1.2). Catalysed by transaldolase: talB (XCC0830).
(8) D-Erythrose 4-phosphate + D-Xylulose 5-phosphate <=> D-Fructose 6-phosphate + D-Glyceraldehyde 3-phosphate. D-Fructose 6-phosphate + D-Glyceraldehyde 3-phosphate <=> D-Erythrose 4-phosphate + D-Xylulose 5-phosphate (R01067, EC 2.2.1.1). Catalysed by transketolase: tktA.
(9) D-Fructose 6-phosphate <=> alpha-D-Glucose 6-phosphate. alpha-D-Glucose 6-phosphate <=> D-Fructose 6-phosphate (R13199, EC 5.3.1.9). Catalysed by glucose-6-phosphate isomerase: pgi (XCC1771).
(10) alpha-D-Glucose 6-phosphate <=> beta-D-Glucose 6-phosphate (R02739, EC 5.3.1.9). Catalysed by glucose-6-phosphate isomerase: pgi.

Entner-Doudoroff pathway, glucose-6P => glyceraldehyde-3P + pyruvate (module M00008, complete in this genome):
(1) beta-D-Glucose 6-phosphate => D-Glucono-1,5-lactone 6-phosphate. Reaction R02736 (zwf), as in step 1 of module M00004.
(2) D-Glucono-1,5-lactone 6-phosphate => 6-Phospho-D-gluconate. Reaction R02035 (pgl), as in step 2 of module M00004.
(3) 6-Phospho-D-gluconate => 2-Dehydro-3-deoxy-6-phospho-D-gluconate. 6-Phospho-D-gluconate <=> 2-Dehydro-3-deoxy-6-phospho-D-gluconate + H2O (R02036, EC 4.2.1.12). Catalysed by phosphogluconate dehydratase: edd (XCC2139).
(4) 2-Dehydro-3-deoxy-6-phospho-D-gluconate <=> D-Glyceraldehyde 3-phosphate + Pyruvate (R05605, EC 4.1.2.14). Catalysed by 2-dehydro-3-deoxyphosphogluconate aldolase / (4S)-4-hydroxy-2-oxoglutarate aldolase: eda (XCC2140).

Further reactions:
D-Fructose 6-phosphate => D-Fructose 1,6-bisphosphate. ATP + D-Fructose 6-phosphate <=> ADP + D-Fructose 1,6-bisphosphate (R00756, EC 2.7.1.11). Catalysed by ATP-dependent phosphofructokinase / diphosphate-dependent phosphofructokinase: pfkA (XCC3292).
D-Fructose 1,6-bisphosphate <=> D-Glyceraldehyde 3-phosphate. D-Fructose 1,6-bisphosphate <=> Glycerone phosphate + D-Glyceraldehyde 3-phosphate (R01068, EC 4.1.2.13). Catalysed by fructose-bisphosphate aldolase, class I: XCC3185.
D-Ribose 5-phosphate <=> 5-Phospho-alpha-D-ribose 1-diphosphate. ATP + D-Ribose 5-phosphate <=> AMP + 5-Phospho-alpha-D-ribose 1-diphosphate (R01049, EC 2.7.6.1). Catalysed by ribose-phosphate pyrophosphokinase: prsA (XCC0873).
2-Dehydro-3-deoxy-D-gluconate => 2-Dehydro-3-deoxy-6-phospho-D-gluconate. ATP + 2-Dehydro-3-deoxy-D-gluconate <=> ADP + 2-Dehydro-3-deoxy-6-phospho-D-gluconate (R01541, EC 2.7.1.45). Catalysed by 2-dehydro-3-deoxygluconokinase: kdgK (XCC0118).
D-Fructose 6-phosphate <=> D-Fructose 1,6-bisphosphate. Diphosphate + D-Fructose 6-phosphate <=> Orthophosphate + D-Fructose 1,6-bisphosphate (R00764, EC 2.7.1.90). Catalysed by ATP-dependent phosphofructokinase / diphosphate-dependent phosphofructokinase: pfkA.
D-Fructose 1,6-bisphosphate => D-Fructose 6-phosphate. D-Fructose 1,6-bisphosphate + H2O <=> D-Fructose 6-phosphate + Orthophosphate (R00762, EC 3.1.3.11). Catalysed by fructose-1,6-bisphosphatase I: cbbFC (XCC0096).
alpha-D-Glucose 6-phosphate <=> beta-D-Fructose 6-phosphate (R02740, EC 5.3.1.9). Catalysed by glucose-6-phosphate isomerase: pgi.
D-Gluconic acid => 6-Phospho-D-gluconate. ATP + D-Gluconic acid <=> ADP + 6-Phospho-D-gluconate (R01737, EC 2.7.1.12). Catalysed by gluconokinase: idnK (XCC4079).
D-Gluconic acid <=> 2-Keto-D-gluconic acid. D-Gluconic acid + NADP+ <=> 2-Keto-D-gluconic acid + NADPH + H+ (R01739, EC 1.1.1.215). Catalysed by glyoxylate/hydroxypyruvate/2-ketogluconate reductase: XCC2550.
D-Glucono-1,5-lactone => D-Gluconic acid. D-Glucono-1,5-lactone + H2O <=> D-Gluconic acid (R01519, EC 3.1.1.17). Catalysed by gluconolactonase: GNL (XCC3591), gnl (XCC4113).
D-Ribose <=> D-Ribose 5-phosphate. ATP + D-Ribose <=> ADP + D-Ribose 5-phosphate (R01051, EC 2.7.1.15). Catalysed by ribokinase: rbsK (XCC0764).
alpha-D-Ribose 1-phosphate <=> D-Ribose 5-phosphate (R01057, EC 5.4.2.2). Catalysed by phosphomannomutase / phosphoglucomutase: xanA (XCC0626), algC (XCC3857).
Deoxyribose <=> 2-Deoxy-D-ribose 5-phosphate. 2-Deoxy-D-ribose 5-phosphate + ADP <=> Deoxyribose + ATP (R02750, EC 2.7.1.15). Catalysed by ribokinase: rbsK.
D-Glucose => D-Glucono-1,5-lactone. D-Glucose + Ubiquinone <=> D-Glucono-1,5-lactone + Ubiquinol (R06620, EC 1.1.5.2). Catalysed by quinoprotein glucose dehydrogenase: gcd (XCC1575), gcd (XCC3083).

Compounds on the reference map, across all species:
Pyruvate; D-Glucose; D-Fructose 6-phosphate; D-Ribose 5-phosphate; D-Glyceraldehyde 3-phosphate; 5-Phospho-alpha-D-ribose 1-diphosphate; D-Ribose; 3-Phospho-D-glycerate; D-Glucono-1,5-lactone; D-Ribulose 5-phosphate; 2-Dehydro-3-deoxy-D-gluconate; beta-D-Glucose; D-Xylulose 5-phosphate; D-Gluconic acid; D-Glycerate; D-Erythrose 4-phosphate; 6-Phospho-D-gluconate; D-Fructose 1,6-bisphosphate; D-Glyceraldehyde; alpha-D-Ribose 1-phosphate; 2-Phospho-D-glycerate; alpha-D-Glucose 6-phosphate; 2-Deoxy-D-ribose 1-phosphate; 2-Deoxy-D-ribose 5-phosphate; D-Ribose 1,5-bisphosphate; beta-D-Glucose 6-phosphate; D-Ribulose 1,5-bisphosphate; 6-Phospho-2-dehydro-D-gluconate; D-Glucono-1,5-lactone 6-phosphate; Deoxyribose; Sedoheptulose; 2-Amino-2-deoxy-D-gluconate; 2-Dehydro-3-deoxy-6-phospho-D-gluconate; Sedoheptulose 7-phosphate; D-arabino-Hex-3-ulose 6-phosphate; 2-Keto-D-gluconic acid; D-Glucosaminate-6-phosphate

Modules complete in this genome:
Glucuronate degradation, glucuronate => pyruvate + glyceraldehyde-3P (M00061)
Pentose phosphate pathway (Pentose phosphate cycle) (M00004)
PRPP biosynthesis, ribose-5P => PRPP (M00005)
Pentose phosphate pathway, oxidative phase, glucose-6P => ribulose-5P (M00006)
Pentose phosphate pathway, non-oxidative phase, fructose-6P => ribose-5P (M00007)
Entner-Doudoroff pathway, glucose-6P => glyceraldehyde-3P + pyruvate (M00008)

Related pathways:
Glycolysis / Gluconeogenesis; Pentose and glucuronate interconversions; Galactose metabolism; Purine metabolism; Pyrimidine metabolism; Histidine metabolism; Glyoxylate and dicarboxylate metabolism; Vitamin B6 metabolism
